Metabolic network seed_Seed190485_4 of Xanthomonas campestris pv. campestris (strain ATCC 33913 / DSM 3586 / NCPPB 528 / LMG 568 / P 25): one group of reactions.

- glycolaldehyde:NAD+ oxidoreductase (rxn00979): NADH + 2 H(+) + glycolate <=> NAD(+) + glycolaldehyde + H2O [cytoplasm]
- D-Glyceraldehyde:NAD+ oxidoreductase (rxn01286): (R)-glycerate + NADH + 2 H(+) <=> NAD(+) + D-glyceraldehyde + H2O [cytoplasm]. Genes: peg.112 or (peg.879 and peg.880)
- (S)-1-pyrroline-5-carboxylate:NAD+ oxidoreductase (rxn00503): NADH + H(+) + L-glutamate <=> (S)-1-pyrroline-5-carboxylate + NAD(+) + 2 H2O [cytoplasm]. Genes: peg.4107
- pyruvate:thiamin diphosphate acetaldehydetransferase (decarboxylating) (rxn00011): H(+) + pyruvate + thiamine diphosphate => CO2 + 2-(1-hydroxyethyl)thiamine diphosphate [cytoplasm]. Genes: (peg.3555 and peg.3556) or peg.3884
- L-Glutamate 5-semialdehyde:NAD+ oxidoreductase (rxn00183): L-glutamate 5-semialdehyde + NAD(+) + H2O <=> NADH + 2 H(+) + L-glutamate [cytoplasm]. Genes: peg.4107
- Succinate-semialdehyde:NAD+ oxidoreductase (rxn00508): NADH + 2 H(+) + succinate <=> NAD(+) + succinate semialdehyde + H2O [cytoplasm]. Genes: peg.2487
- Succinate-semialdehyde:NADP+ oxidoreductase (rxn00509): NADP(+) + succinate semialdehyde + H2O <=> NADPH + 2 H(+) + succinate [cytoplasm]. Genes: peg.2487
- R00621 (rxn00441): 2-oxoglutarate + 5 H(+) + thiamine diphosphate => CO2 + 3-carboxy-1-hydroxypropylthiamine diphosphate [cytoplasm]. Genes: peg.1594
- 2,5-dioxopentanoate:NADP+ 5-oxidoreductase (rxn00196): NADP(+) + 2,5-dioxopentanoate + H2O <=> 2-oxoglutarate + NADPH + 2 H(+) [cytoplasm]. Genes: peg.2569
- R07600 (rxn07431): (R)-lipoamide + 2-methyl-1-hydroxypropylthiamine diphosphate <=> 3 H(+) + thiamine diphosphate + S-(2-methylpropanoyl)-dihydrolipoamide [cytoplasm]. Genes: peg.472 and peg.473
- R07604 (rxn07435): (R)-lipoamide + 2-Methyl-1-hydroxybutyl-ThPP <=> thiamine diphosphate + [Dihydrolipoyllysine-residue (2-methylpropanoyl)transferase] S-(2-methylbutanoyl)dihydrolipoyllysine [cytoplasm]. Genes: peg.472 and peg.473
- R07602 (rxn07433): (R)-lipoamide + 3-Methyl-1-hydroxybutyl-ThPP <=> thiamine diphosphate + [Dihydrolipoyllysine-residue (2-methylpropanoyl)transferase] S-(3-methylbutanoyl)dihydrolipoyllysine [cytoplasm]. Genes: peg.472 and peg.473
- D-Glucuronolactone:NAD+ oxidoreductase (rxn02122): D-glucurono-3,6-lactone + NAD(+) + 2 H2O <=> D-glucarate + NADH + 3 H(+) [cytoplasm]. Genes: peg.3466
- L-glutamate-semialdehyde: NADP+ oxidoreductase(L-glutamyl-tRNA(Glu)-forming) (rxn06591): NADP(+) + (S)-4-amino-5-oxopentanoate + a tRNAglu <=> NADPH + L-Glutamyl-tRNA-Glu [cytoplasm]. Genes: peg.944
- R07599 (rxn07430): 4 H(+) + thiamine diphosphate + 3-methyl-2-oxobutanoate => CO2 + 2-methyl-1-hydroxypropylthiamine diphosphate [cytoplasm]. Genes: peg.472 and peg.473
- R07603 (rxn07434): (S)-3-methyl-2-oxopentanoate + 4 H(+) + thiamine diphosphate => CO2 + 2-Methyl-1-hydroxybutyl-ThPP [cytoplasm]. Genes: peg.472 and peg.473
- R07601 (rxn07432): 4 H(+) + thiamine diphosphate + 4-methyl-2-oxopentanoate => CO2 + 3-Methyl-1-hydroxybutyl-ThPP [cytoplasm]. Genes: peg.472 and peg.473
- R03270 (rxn02342): (R)-lipoamide + 2-(1-hydroxyethyl)thiamine diphosphate <=> thiamine diphosphate + (R)-S(6)-acetyldihydrolipoamide [cytoplasm]. Genes: peg.3884
- R03316 (rxn02376): (R)-lipoamide + 3-carboxy-1-hydroxypropylthiamine diphosphate <=> S-succinyl-dihydrolipoamide + 4 H(+) + thiamine diphosphate [cytoplasm]. Genes: peg.1594
- (S)-2-Amino-6-oxohexanoate hydro-lyase (spontaneous) (rxn01664): (S)-2-amino-6-oxohexanoate => H(+) + L-1-piperideine-6-carboxylate + H2O [cytoplasm]
- Imidazole acetaldehyde:NAD+ oxidoreductase (rxn02853): NADH + 2 H(+) + imidazole-4-acetate <=> NAD(+) + imidazole-4-acetaldehyde + H2O [cytoplasm]. Genes: peg.112 or (peg.879 and peg.880)
- 2-Methyl-3-oxopropanoate:NAD+ oxidoreductase (CoA-propanoylating) (rxn00671): propanoyl-CoA + NADH + CO2 <=> CoA + NAD(+) + 2-methyl-3-oxopropanoate [cytoplasm]. Genes: peg.1350
- 3-Oxopropanoate:NAD+ oxidoreductase (decarboxylating, CoA-acetylating) (rxn00501): acetyl-CoA + NADH + CO2 <=> CoA + NAD(+) + 3-oxopropanoate [cytoplasm]. Genes: peg.1350
- (S)-lactaldehyde:NAD+ oxidoreductase (rxn01053): NADH + (S)-lactate + 2 H(+) <=> NAD(+) + (S)-lactaldehyde + H2O [cytoplasm]. Genes: peg.1910
- pyruvic (cytochrome b1) dehydrogenase (rxn09167): ubiquinone-8 + pyruvate + H2O => ubiquinol-8 + CO2 + acetate [cytoplasm]. Genes: peg.232
- D-glyceraldehyde-3-phosphate:NAD+ oxidoreductase (phosphorylating) (rxn00781): (2R)-3-phospho-glyceroyl phosphate + NADH + H(+) <=> NAD(+) + D-glyceraldehyde 3-phosphate + phosphate [cytoplasm]. Genes: peg.3410
- 4-Aminobutyraldehyde:NAD+ oxidoreductase (rxn01459): NADP(+) + 4-aminobutanal + H2O <=> NADPH + 4-aminobutanoate + 2 H(+) [cytoplasm]. Genes: peg.112 or (peg.879 and peg.880)
- 4-aminobutanal:NAD+ 1-oxidoreductase (rxn01851): NADH + 4-aminobutanoate + 2 H(+) <=> NAD(+) + 4-aminobutanal + H2O [cytoplasm]. Genes: peg.112 or (peg.879 and peg.880)
- N-acetyl-L-glutamate-5-semialdehyde:NADP+ 5-oxidoreductase (phosphrylating) (rxn02465): NADPH + N-acetyl-L-glutamyl 5-phosphate + H(+) => N-acetyl-L-glutamate 5-semialdehyde + NADP(+) + phosphate [cytoplasm]. Genes: peg.2393
- Acetaldehyde:NAD+ oxidoreductase (rxn00506): NAD(+) + acetaldehyde + H2O => NADH + 2 H(+) + acetate [cytoplasm]. Genes: peg.112 or (peg.879 and peg.880)
- L-Aspartate-4-semialdehyde:NADP+ oxidoreductase (phosphorylating) (rxn01643): 4-phospho-L-aspartate + NADPH + H(+) => NADP(+) + L-aspartate 4-semialdehyde + phosphate [cytoplasm]. Genes: peg.2716
- p-cumic alcohol:NAD+ oxidoreductase (rxn01867): NADH + 2 H(+) + glycine betaine <=> NAD(+) + betaine aldehyde + H2O [cytoplasm]. Genes: peg.3640
- p-Cumic alcohol:NADP+ oxidoreductase (rxn01868): NADP(+) + betaine aldehyde + H2O <=> NADPH + 2 H(+) + glycine betaine [cytoplasm]. Genes: peg.3640
- D-erythrose 4-phosphate:NAD+ oxidoreductase (rxn01331): NADH + 4-phospho-D-erythronate + 2 H(+) <=> NAD(+) + D-erythrose 4-phosphate + H2O [cytoplasm]. Genes: peg.3410
- L-glutamate-5-semialdehyde:NADP+ 5-oxidoreductase (phosphorylating) (rxn02373): L-glutamyl 5-phosphate + NADPH + H(+) => L-glutamate 5-semialdehyde + NADP(+) + phosphate [cytoplasm]. Genes: peg.2388

Group: Oxidoreductases: acting on the aldehyde or oxo group of donors (EC 1.2)
